# Other types of O-glycan biosynthesis - Coprinopsis cinerea (gray shag)
KEGG pathway cci00514
Organism: Coprinopsis cinerea (gray shag) (Eukaryotes > Fungi > Basidiomycetes > Agaricomycetes)
The steps and any description are KEGG's general ones. This genome's genes are matched to them by orthology.
Class: Metabolism > Glycan biosynthesis and metabolism

Reactions:
- Dolichyl phosphate D-mannose + [Protein]-L-serine <=> Dolichyl phosphate + G13027 (R07620, EC 2.4.1.109). Catalysed by dolichyl-phosphate-mannose-protein mannosyltransferase: CC1G_00834, CC1G_08308, CC1G_06647.
- GDP-D-mannose + G13027 <=> GDP + G10737 (R09300, EC 2.4.1.-). Catalysed by alpha 1,2-mannosyltransferase: CC1G_09620, CC1G_04235, CC1G_12163, CC1G_04265, CC1G_07940, CC1G_07959.
- GDP-D-mannose + G10737 <=> GDP + G10842 (R09301, EC 2.4.1.-). Catalysed by alpha 1,2-mannosyltransferase: CC1G_09620, CC1G_04235, CC1G_12163, CC1G_04265, CC1G_07940, CC1G_07959.
